Phospholipid metabolism in Phasianus colchicus

Class: Lipid metabolism. Proteins placed by automatic annotation (unreviewed entries).

Member: phosphatidate phosphatase (EC 3.1.3.4); diacylglycerol diphosphate phosphatase (EC 3.6.1.75). Genes: PLPP4 (A0A669PSQ3)
  a 1,2-diacyl-sn-glycero-3-phosphate + H2O = a 1,2-diacyl-sn-glycerol + phosphate [RHEA:27429]
  a 1,2-diacyl-sn-glycerol 3-diphosphate + H2O = a 1,2-diacyl-sn-glycero-3-phosphate + phosphate + H(+) [RHEA:27449]
  1-(9Z-octadecenoyl)-sn-glycero-3-phosphate + H2O = 1-(9Z-octadecenoyl)-sn-glycerol + phosphate [RHEA:39835]
  1,2-dioctanoyl-sn-glycero-3-phosphate + H2O = 1,2-dioctanoyl-sn-glycerol + phosphate [RHEA:42860]
  1,2-dioctanoyl-sn-glycero-3-diphosphate + H2O = 1,2-dioctanoyl-sn-glycero-3-phosphate + phosphate + H(+) [RHEA:42856]
Member: phosphatidate phosphatase (EC 3.1.3.4); diacylglycerol diphosphate phosphatase (EC 3.6.1.75); 2-lysophosphatidate phosphatase (EC 3.1.3.106). Genes: PLPP1 (A0A669QAA5)
  a 1,2-diacyl-sn-glycero-3-phosphate + H2O = a 1,2-diacyl-sn-glycerol + phosphate [RHEA:27429]
  1,2-di-(9Z-octadecenoyl)-sn-glycero-3-phosphate + H2O = 1,2-di-(9Z-octadecenoyl)-sn-glycerol + phosphate [RHEA:43244]
  a monoacyl-sn-glycero-3-phosphate + H2O = a monoacylglycerol + phosphate [RHEA:46736]
  (9Z)-octadecenoyl-sn-glycero-3-phosphate + H2O = (9Z-octadecenoyl)-glycerol + phosphate [RHEA:50884]
  1,2-dihexadecanoyl-sn-glycero-3-phosphate + H2O = 1,2-dihexadecanoyl-sn-glycerol + phosphate [RHEA:43236]
  N-(9Z-octadecenoyl)-ethanolamine phosphate + H2O = N-(9Z-octadecenoyl) ethanolamine + phosphate [RHEA:62160]
  N-(octanoyl)-sphing-4-enine-1-phosphate + H2O = N-octanoylsphing-4-enine + phosphate [RHEA:62040]
  an N-acylsphing-4-enine 1-phosphate + H2O = an N-acylsphing-4-enine + phosphate [RHEA:33743]
  sphing-4-enine 1-phosphate + H2O = sphing-4-enine + phosphate [RHEA:27518]
  a 1,2-diacyl-sn-glycerol 3-diphosphate + H2O = a 1,2-diacyl-sn-glycero-3-phosphate + phosphate + H(+) [RHEA:27449]
  1-(9Z-octadecenoyl)-sn-glycero-3-phosphate + H2O = 1-(9Z-octadecenoyl)-sn-glycerol + phosphate [RHEA:39835]
  a 1-acyl-sn-glycero-3-phosphate + H2O = a 1-acyl-sn-glycerol + phosphate [RHEA:33155]
  1-hexadecanoyl-2-(9Z-octadecenoyl)-sn-glycero-3-phosphate + H2O = 1-hexadecanoyl-2-(9Z-octadecenoyl)-sn-glycerol + phosphate [RHEA:41255]
Member: phosphatidate phosphatase (EC 3.1.3.4); diacylglycerol diphosphate phosphatase (EC 3.6.1.75); 2-lysophosphatidate phosphatase (EC 3.1.3.106). Genes: PLPP1 (A0A669Q6W9)
  a 1,2-diacyl-sn-glycero-3-phosphate + H2O = a 1,2-diacyl-sn-glycerol + phosphate [RHEA:27429]
  (9Z)-octadecenoyl-sn-glycero-3-phosphate + H2O = (9Z-octadecenoyl)-glycerol + phosphate [RHEA:50884]
  sphing-4-enine 1-phosphate + H2O = sphing-4-enine + phosphate [RHEA:27518]
  an N-acylsphing-4-enine 1-phosphate + H2O = an N-acylsphing-4-enine + phosphate [RHEA:33743]
  1,2-di-(9Z-octadecenoyl)-sn-glycero-3-phosphate + H2O = 1,2-di-(9Z-octadecenoyl)-sn-glycerol + phosphate [RHEA:43244]
  a monoacyl-sn-glycero-3-phosphate + H2O = a monoacylglycerol + phosphate [RHEA:46736]
  1,2-dihexadecanoyl-sn-glycero-3-phosphate + H2O = 1,2-dihexadecanoyl-sn-glycerol + phosphate [RHEA:43236]
  N-(octanoyl)-sphing-4-enine-1-phosphate + H2O = N-octanoylsphing-4-enine + phosphate [RHEA:62040]
  N-(9Z-octadecenoyl)-ethanolamine phosphate + H2O = N-(9Z-octadecenoyl) ethanolamine + phosphate [RHEA:62160]
  a 1,2-diacyl-sn-glycerol 3-diphosphate + H2O = a 1,2-diacyl-sn-glycero-3-phosphate + phosphate + H(+) [RHEA:27449]
  1-(9Z-octadecenoyl)-sn-glycero-3-phosphate + H2O = 1-(9Z-octadecenoyl)-sn-glycerol + phosphate [RHEA:39835]
  a 1-acyl-sn-glycero-3-phosphate + H2O = a 1-acyl-sn-glycerol + phosphate [RHEA:33155]
  1-hexadecanoyl-2-(9Z-octadecenoyl)-sn-glycero-3-phosphate + H2O = 1-hexadecanoyl-2-(9Z-octadecenoyl)-sn-glycerol + phosphate [RHEA:41255]
Member: phosphatidate phosphatase (EC 3.1.3.4); diacylglycerol diphosphate phosphatase (EC 3.6.1.75); 2-lysophosphatidate phosphatase (EC 3.1.3.106). Genes: PLPP1 (A0A669QR52)
  a 1,2-diacyl-sn-glycero-3-phosphate + H2O = a 1,2-diacyl-sn-glycerol + phosphate [RHEA:27429]
  N-(octanoyl)-sphing-4-enine-1-phosphate + H2O = N-octanoylsphing-4-enine + phosphate [RHEA:62040]
  1,2-di-(9Z-octadecenoyl)-sn-glycero-3-phosphate + H2O = 1,2-di-(9Z-octadecenoyl)-sn-glycerol + phosphate [RHEA:43244]
  N-(9Z-octadecenoyl)-ethanolamine phosphate + H2O = N-(9Z-octadecenoyl) ethanolamine + phosphate [RHEA:62160]
  an N-acylsphing-4-enine 1-phosphate + H2O = an N-acylsphing-4-enine + phosphate [RHEA:33743]
  (9Z)-octadecenoyl-sn-glycero-3-phosphate + H2O = (9Z-octadecenoyl)-glycerol + phosphate [RHEA:50884]
  sphing-4-enine 1-phosphate + H2O = sphing-4-enine + phosphate [RHEA:27518]
  1,2-dihexadecanoyl-sn-glycero-3-phosphate + H2O = 1,2-dihexadecanoyl-sn-glycerol + phosphate [RHEA:43236]
  a monoacyl-sn-glycero-3-phosphate + H2O = a monoacylglycerol + phosphate [RHEA:46736]
  1-(9Z-octadecenoyl)-sn-glycero-3-phosphate + H2O = 1-(9Z-octadecenoyl)-sn-glycerol + phosphate [RHEA:39835]
  a 1,2-diacyl-sn-glycerol 3-diphosphate + H2O = a 1,2-diacyl-sn-glycero-3-phosphate + phosphate + H(+) [RHEA:27449]
  1-hexadecanoyl-2-(9Z-octadecenoyl)-sn-glycero-3-phosphate + H2O = 1-hexadecanoyl-2-(9Z-octadecenoyl)-sn-glycerol + phosphate [RHEA:41255]
  a 1-acyl-sn-glycero-3-phosphate + H2O = a 1-acyl-sn-glycerol + phosphate [RHEA:33155]
Other members. Genes: ENSPCLG00000002889.1 (A0A669PNW2), ENSPCLG00000010125.1 (A0A669PVH6), ENSPCLG00000020642.1 (A0A669QRL5)
